2742601.4 (emmamglass/ProbioticsAndWomensHealth): Toluene degradation
Organism: Limosilactobacillus portuensis
4 reactions and 3 genes.
The model file names no subsystems; reactions are grouped by the subsystem or pathway that their identifiers have in BiGG, VMH, KEGG or MetaCyc, so a group may be only a fragment of its pathway.
The model names genes by KEGG entries, such as lgl:AO203_08880. These are probably homologs, not this organism's own genes.

reaction | equation | compartment | EC | gene rule | PMID
Dienelactone Hydrolase | 2-Chloro-5-methyl-cis-dienelactone + H2O <=> 2-Chloro-5-methylmaleylacetate + H+ | cytosol | 3.1.1.45 | lgl:AO203_08880 or put:PT7_0456 | -
Dienelactone Hydrolase | 3-Chloro-2-methylmaleylacetate + H+ => 3-Chloro-2-methyldienelactone + H2O | cytosol | 3.1.1.45 | lgl:AO203_08880 or put:PT7_0456 | -
4-Methylmuconolactone lyase (decyclizing) | 4-Methylmuconolactone => H+ + 3-Methyl-cis,cis-muconate | cytosol | 5.5.1.1, 5.5.1.7 | bfd:NCTC4823_00647 | -
muconate cycloisomerase | 3-Methyl-cis,cis-muconate + H+ <=> 3-Methylmuconolactone | cytosol | 5.5.1.1 | bfd:NCTC4823_00647 | -

Genes: lgl:AO203_08880, put:PT7_0456, bfd:NCTC4823_00647